(R)-mevalonate biosynthesis in Pneumocystis murina B123

Class: Metabolic intermediate biosynthesis. Proteins placed by automatic annotation (unreviewed entries).

Sub-pathway: (R)-mevalonate from acetyl-CoA
Step 3 of 3: hydroxymethylglutaryl-CoA reductase (NADPH) (EC 1.1.1.34). Genes: PNEG_02436 (M7NPQ9)
  (R)-mevalonate + 2 NADP(+) + CoA = (3S)-3-hydroxy-3-methylglutaryl-CoA + 2 NADPH + 2 H(+) [RHEA:15989]
